Organism: Streptacidiphilus P02-A3a, genome GCF_014084105.1 (Actinomycetota); 4 of 4 orthologous groups of one pathway present.

- ProB, Glutamate 5-kinase (COG0263; EC 2.7.2.11): GXP74_RS07900 (WP_182450680.1, 380 aa)
  L-glutamate + ATP = L-glutamyl 5-phosphate + ADP
- ProA, Gamma-glutamyl phosphate reductase (COG0014; EC 1.2.1.41): GXP74_RS07910 (WP_182450682.1, 454 aa)
  L-glutamate 5-semialdehyde + phosphate + NADP(+) = L-glutamyl 5-phosphate + NADPH + H(+)
- ProC, Pyrroline-5-carboxylate reductase (COG0345; EC 1.5.1.2): GXP74_RS36655 (WP_182455511.1, 269 aa), GXP74_RS39095 (WP_225448501.1, 259 aa)
  (1) L-proline + NAD(+) = (S)-1-pyrroline-5-carboxylate + NADH + 2 H(+). (2) L-proline + NADP(+) = (S)-1-pyrroline-5-carboxylate + NADPH + 2 H(+)
- OCDMu, Ornithine cyclodeaminase (COG2423; EC 4.3.1.12): GXP74_RS29040 (WP_182454204.1, 342 aa), GXP74_RS29635 (WP_182454299.1, 340 aa), GXP74_RS29750 (WP_182454315.1, 333 aa)
  L-ornithine = L-proline + NH4(+)

Pathway or system: Proline biosynthesis.
